# Caffeine metabolism - Ochotona curzoniae (black-lipped pika)
KEGG pathway ocz00232
Organism: Ochotona curzoniae (black-lipped pika) (Eukaryotes > Animals > Mammals > Lagomorpha)
The steps and any description are KEGG's general ones. This genome's genes are matched to them by orthology.
Class: Metabolism > Biosynthesis of other secondary metabolites

Reactions:
  1-Methylxanthine => 1-Methyluric acid. 1-Methylxanthine + H2O + Oxygen <=> 1-Methyluric acid + Hydrogen peroxide (R07942, EC 1.17.3.2). Catalysed by xanthine dehydrogenase/oxidase: XDH (121165285).
  1,3,7-Trimethyluric acid => 3,6,8-Trimethylallantoin. 1,3,7-Trimethyluric acid + Oxygen + 2 H2O <=> 3,6,8-Trimethylallantoin + CO2 + Hydrogen peroxide (R07981, EC 1.7.3.3). Catalysed by urate oxidase: 121160995.
  1,7-Dimethylxanthine => 1,7-Dimethyluric acid. 1,7-Dimethylxanthine + Oxygen + H2O <=> 1,7-Dimethyluric acid + Hydrogen peroxide (R07977, EC 1.17.3.2). Catalysed by xanthine dehydrogenase/oxidase: XDH.
  Theobromine => 3,7-Dimethyluric acid. Theobromine + H2O + Oxygen <=> 3,7-Dimethyluric acid + Hydrogen peroxide (R07978, EC 1.17.3.2). Catalysed by xanthine dehydrogenase/oxidase: XDH.
  7-Methylxanthine => 7-Methyluric acid. 7-Methylxanthine + Oxygen + H2O <=> 7-Methyluric acid + Hydrogen peroxide (R07979, EC 1.17.3.2). Catalysed by xanthine dehydrogenase/oxidase: XDH.
